RNA biosynthesis > transcriptional regulation > transcription factor (LIM)
Sequoiadendron giganteum, MapMan bin assignment (PLAZA 5.0)

Identifier: 15.5.39
Parent bin: RNA biosynthesis > transcriptional regulation

Genes assigned to this bin (2):
- SEGI_29751
- SEGI_35905
